Sulfur metabolism in Desulfovibrio alaskensis G20
Subsystem of EMBL GEMs Desulfovibrio alaskensis G20, a genome-scale metabolic model of Desulfovibrio alaskensis G20. It holds 4 reactions and 3 genes.
The model file names no subsystems; reactions are grouped by the subsystem or pathway that their identifiers have in BiGG, VMH, KEGG or MetaCyc, so a group may be only a fragment of its pathway.

- Adenosine 5'-phosphosulfate + Reduced thioredoxin → AMP + 2 H+ + Sulfite + Oxidized thioredoxin in the cytosol. Adenosine 5'-phosphosulfate reductase; (EC 1.8.4.10), encoded by WP_011367716.1.
- 8 H+ + Sulfite + 3 Ferredoxin (reduced form 4:2) → 3 H2O + Hydrogen sulfide + 3 Ferredoxin (oxidized form 4:2) in the cytosol. Sulfite reductase (ferredoxin dependent), encoded by WP_011367112.1 and WP_081428189.1.
- 2 Reduced glutathione + Thiosulfate ⇌ Oxidized glutathione + Hydrogen sulfide + Sulfite in the cytosol. Thiosulfate Reductase (EC 2.8.1.3), no gene assigned.
- 5 H+ + 3 Nicotinamide adenine dinucleotide phosphate - reduced + Sulfite → 3 H2O + Hydrogen sulfide + 3 Nicotinamide adenine dinucleotide phosphate in the cytosol. Sulfite reductase (NADPH2) (EC 1.8.1.2), encoded by WP_011367112.1 and WP_081428189.1.